MapMan bin: Photosynthesis > photophosphorylation > cytochrome b6/f complex
Species: Prasinoderma coloniale
Database: MapMan bin assignment (PLAZA 5.0)
Identifier: 1.1.2
Parent bin: Photosynthesis > photophosphorylation
Child terms with annotated genes: Photosynthesis > photophosphorylation > cytochrome b6/f complex > Rieske iron-sulfur component PetC (1); Photosynthesis > photophosphorylation > cytochrome b6/f complex > assembly (8)

Photosynthesis > photophosphorylation > cytochrome b6/f complex > Rieske iron-sulfur component PetC (1):
PRCOL_00002197

Photosynthesis > photophosphorylation > cytochrome b6/f complex > assembly (8):
PRCOL_00003577, PRCOL_00003752, PRCOL_00004254, PRCOL_00002489, PRCOL_00005002, PRCOL_00006006, PRCOL_00000692, PRCOL_00002779
